Organism: Dechloromonas denitrificans. Proteins placed by automatic annotation (unreviewed entries).

Sub-pathway: AMP from ADP
Step 1 of 1: adenylate kinase (EC 2.7.4.3). Genes: adk (AT959_13955, A0A133XHL6)
  AMP + ATP = 2 ADP [RHEA:12973]

Sub-pathway: AMP from adenine
Step 1 of 1: adenine phosphoribosyltransferase (EC 2.4.2.7). Genes: apt (AT959_05970, A0A133XLS4)
  AMP + diphosphate = 5-phospho-alpha-D-ribose 1-diphosphate + adenine [RHEA:16609]

Pathway: AMP biosynthesis via salvage pathway (purine metabolism) in Dechloromonas denitrificans.
